Pentose phosphate pathway in Legionella lansingensis

Class: Carbohydrate degradation. Proteins placed by automatic annotation (unreviewed entries).

Sub-pathway: D-ribose 5-phosphate from D-ribulose 5-phosphate (non-oxidative stage)
Step 1 of 1: ribose-5-phosphate isomerase (EC 5.3.1.6). Genes: rpiA (Llan_1095, A0A0W0VRQ1)
  aldehydo-D-ribose 5-phosphate = D-ribulose 5-phosphate [RHEA:14657]

Sub-pathway: D-ribulose 5-phosphate from D-glucose 6-phosphate (oxidative stage)
Step 1 of 3: glucose-6-phosphate dehydrogenase (NADP(+)) (EC 1.1.1.49); glucose-6-phosphate dehydrogenase [NAD(P)(+)] (EC 1.1.1.363). Genes: zwf (Llan_0836, A0A0W0VU92)
  D-glucose 6-phosphate + NADP(+) = 6-phospho-D-glucono-1,5-lactone + NADPH + H(+) [RHEA:15841]
Step 2 of 3: 6-phosphogluconolactonase (EC 3.1.1.31). Genes: pgl (Llan_0835, A0A0W0VTT1)
  6-phospho-D-glucono-1,5-lactone + H2O = 6-phospho-D-gluconate + H(+) [RHEA:12556]
